Organism: Geomonas paludis RG22, genome GCF_023221575.1 (Thermodesulfobacteriota); 13 of 18 orthologous groups of one pathway present.

- Glk, Glucokinase (COG0837; EC 2.7.1.2): M1B72_RS11855 (WP_183346961.1, 326 aa)
  D-glucose + ATP = D-glucose 6-phosphate + ADP + H(+)
- Pgi, Glucose-6-phosphate isomerase (COG0166; EC 5.3.1.9): M1B72_RS03565 (WP_183351077.1, 530 aa)
  alpha-D-glucose 6-phosphate = beta-D-fructose 6-phosphate
- PfkA, 6-phosphofructokinase, ATP- or PPi-dependent (COG0205; EC 2.7.1.11;EC 2.7.1.90): M1B72_RS12280 (WP_183347065.1, 319 aa), M1B72_RS14290 (WP_183348628.1, 390 aa), M1B72_RS15265 (WP_248646486.1, 360 aa)
  beta-D-fructose 6-phosphate + ATP = beta-D-fructose 1,6-bisphosphate + ADP + H(+); beta-D-fructose 6-phosphate + diphosphate = beta-D-fructose 1,6-bisphosphate + phosphate + H(+)
- RbsK, 6-phosphofructokinase, ribokinase family (COG0524; EC 2.7.1.11): M1B72_RS08185 (WP_183346626.1, 305 aa), M1B72_RS12430 (WP_183347115.1, 304 aa)
  beta-D-fructose 6-phosphate + ATP = beta-D-fructose 1,6-bisphosphate + ADP + H(+)
- Fba, Fructose bisphosphate aldolase, class II (COG0191; EC 4.1.2.13): M1B72_RS17340 (WP_248646631.1, 427 aa)
  beta-D-fructose 1,6-bisphosphate = D-glyceraldehyde 3-phosphate + dihydroxyacetone phosphate
- TpiA, Triosephosphate isomerase (COG0149; EC 5.3.1.1): M1B72_RS09985 (WP_183346324.1, 251 aa)
  D-glyceraldehyde 3-phosphate = dihydroxyacetone phosphate
- GapA, Glyceraldehyde-3-phosphate dehydrogenase (COG0057; EC 1.2.1.12): M1B72_RS01655 (WP_183350096.1, 481 aa), M1B72_RS09995 (WP_183346322.1, 331 aa)
  D-glyceraldehyde 3-phosphate + phosphate + NAD(+) = (2R)-3-phospho-glyceroyl phosphate + NADH + H(+)
- Pgk, 3-phosphoglycerate kinase (COG0126; EC 2.7.2.3): M1B72_RS09990 (WP_183346323.1, 399 aa)
  (2R)-3-phosphoglycerate + ATP = (2R)-3-phospho-glyceroyl phosphate + ADP
- GpmA, Phosphoglycerate mutase, BPG-dependent (COG0588; EC 5.4.2.11): M1B72_RS03035 (WP_248646922.1, 235 aa)
  (2R)-2-phosphoglycerate = (2R)-3-phosphoglycerate
- GpmI, Phosphoglycerate mutase, BPG-independent (COG0696; EC 5.4.2.12): M1B72_RS01725 (WP_183350074.1, 511 aa)
  (2R)-2-phosphoglycerate = (2R)-3-phosphoglycerate
- ApgM, Phosphoglycerate mutase, BPG-independent, archaeal type (COG3635; EC 5.4.2.12): M1B72_RS09315 (WP_183346443.1, 399 aa)
  (2R)-2-phosphoglycerate = (2R)-3-phosphoglycerate
- Eno, Enolase (COG0148; EC 4.2.1.11): M1B72_RS17395 (WP_248646638.1, 429 aa)
  (2R)-2-phosphoglycerate = phosphoenolpyruvate + H2O
- PykF, Pyruvate kinase (COG0469; EC 2.7.1.40): M1B72_RS16260 (WP_183347749.1, 482 aa)
  pyruvate + ATP = phosphoenolpyruvate + ADP + H(+)
Not found in this genome: Hxk (COG5026), OxdD (COG2140), Pfk2 (COG4809), Fba1 (COG3588), FbaB (COG1830)

Pathway or system: Glycolysis.
